L-glutamine biosynthesis I

Organism: Citrus sinensis
Source: SweetorangeCyc enzyme list, placed on PMN pathways by enzyme name (computationally predicted pathway/genome database)

Reaction steps:
1. ammonium + L-glutamate + ATP => H+ + L-glutamine + ADP + phosphate (EC 6.3.1.2; GLUTAMINESYN-RXN)
   enzyme: glutamine synthetase, encoded by ORANGE1.1G013478M.G, ORANGE1.1G018391M.G, ORANGE1.1G018434M.G, ORANGE1.1G003194M.G

Genes (4): ORANGE1.1G013478M.G, ORANGE1.1G018391M.G, ORANGE1.1G018434M.G, ORANGE1.1G003194M.G

Identifier: GLNSYN-PWY
Synonyms: L-glutamine - L-glutamate pathway
Pathway class: Ammonia Assimilation; L-glutamine Biosynthesis
Part of: ammonia assimilation cycle I
Linked pathways: L-glutamate -> L-glutamate Biosynthesis
Evidence in the reference record: experimental

Summary (from the reference record of this pathway):
In addition to be a building block for protein synthesis, glutamine, along with glutamate, asparagine, and aspartate are used to transport nitrogen through out the plant, and they represent 70% total free amino acids in Arabidopsis. Nitrogen is first assimilated from the soil into glutamine and glutamate via glutamine synthetase and glutamate synthase, and later into aspartate and asparagine via aspartate aminotransferase and asparagine synthetase. Plants have two types of glutamine synthetase isoenzymes: one located in the cytosol (GS1) and the other in the chloroplast (GS2). The Arabidopsis GS1 is encoded by a small family of five genes, whereas GS2 is encoded by a single gene. GS1 is the major form of glutamine synthetase detected in the root. In leaves, both GS1 and GS2 are abundant. GS1 is induced by sucrose. GS2 is induced by light (indeed phytochrome) and sucrose. The sucrose-inductions of GS1 and GS2 are at both mRNA and enzyme activity levels. In contrast, amino acids (aspartate, asparagine, glutamate and glutamine) were shown to have an antagonistic effect on the sucrose-induction of GS1 and GS2. Thus, the metabolic regulation of GS1 and GS2 in plant is controlled by the relative ratio of carbon versus nitrogen[PMID 10482686].
